Glycerolipid metabolism in Lophotis ruficrista

Class: Lipid metabolism. Proteins placed by automatic annotation (unreviewed entries).

Member: diacylglycerol kinase (ATP) (EC 2.7.1.107). Genes: Dgkh (LOPRUF_R08418, A0A7K8K192), Dgkd_1 (LOPRUF_R08170, A0A7K8KKZ8)
  a 1,2-diacyl-sn-glycerol + ATP = a 1,2-diacyl-sn-glycero-3-phosphate + ADP + H(+) [RHEA:10272]
  1,2-di-(9Z-octadecenoyl)-sn-glycerol + ATP = 1,2-di-(9Z-octadecenoyl)-sn-glycero-3-phosphate + ADP + H(+) [RHEA:40327]
Member: diacylglycerol kinase (ATP) (EC 2.7.1.107). Genes: Dgki (LOPRUF_R09742, A0A7K8K0N7)
  a 1,2-diacyl-sn-glycerol + ATP = a 1,2-diacyl-sn-glycero-3-phosphate + ADP + H(+) [RHEA:10272]
  1,2-di-(9Z-octadecenoyl)-sn-glycerol + ATP = 1,2-di-(9Z-octadecenoyl)-sn-glycero-3-phosphate + ADP + H(+) [RHEA:40327]
  1-octadecanoyl-2-(5Z,8Z,11Z,14Z-eicosatetraenoyl)-sn-glycerol + ATP = 1-octadecanoyl-2-(5Z,8Z,11Z,14Z-eicosatetraenoyl)-sn-glycero-3-phosphate + ADP + H(+) [RHEA:40323]
Member: diacylglycerol kinase (ATP) (EC 2.7.1.107). Genes: Dgke (LOPRUF_R10750, A0A7K8JYP2)
  a 1,2-diacyl-sn-glycerol + ATP = a 1,2-diacyl-sn-glycero-3-phosphate + ADP + H(+) [RHEA:10272]
  1,2-di-(9Z-octadecenoyl)-sn-glycerol + ATP = 1,2-di-(9Z-octadecenoyl)-sn-glycero-3-phosphate + ADP + H(+) [RHEA:40327]
  1-octadecanoyl-2-(9Z,12Z)-octadecadienoyl-sn-glycerol + ATP = 1-octadecanoyl-2-(9Z,12Z-octadecadienoyl)-sn-glycero-3-phosphate + ADP + H(+) [RHEA:40339]
  1,2-di-(5Z,8Z,11Z,14Z)-eicosatetraenoyl-sn-glycerol + ATP = 1,2-di-(5Z,8Z,11Z,14Z)-eicosatetraenoyl-sn-glycero-3-phosphate + ADP + H(+) [RHEA:40351]
  1-eicosanoyl-2-(5Z,8Z,11Z,14Z)-eicosatetraenoyl-sn-glycerol + ATP = 1-eicosanoyl-2-(5Z,8Z,11Z,14Z)-eicosatetraenoyl-sn-glycero-3-phosphate + ADP + H(+) [RHEA:40331]
  1-hexadecanoyl-2-(5Z,8Z,11Z,14Z-eicosatetraenoyl)-sn-glycerol + ATP = 1-hexadecanoyl-2-(5Z,8Z,11Z,14Z-eicosatetraenoyl)-sn-glycero-3-phosphate + ADP + H(+) [RHEA:40335]
  1,2-di-(9Z,12Z-octadecadienoyl)-sn-glycerol + ATP = 1,2-di-(9Z,12Z-octadecadienoyl)-sn-glycero-3-phosphate + ADP + H(+) [RHEA:40355]
Member: diacylglycerol kinase (ATP) (EC 2.7.1.107). Genes: Dgkd_0 (LOPRUF_R10586, A0A7K8K0C7), Dgkz (LOPRUF_R08806, A0A7K8K2B9)
  1,2-di-(9Z-octadecenoyl)-sn-glycerol + ATP = 1,2-di-(9Z-octadecenoyl)-sn-glycero-3-phosphate + ADP + H(+) [RHEA:40327]
  a 1,2-diacyl-sn-glycerol + ATP = a 1,2-diacyl-sn-glycero-3-phosphate + ADP + H(+) [RHEA:10272]
Member: diacylglycerol kinase (ATP) (EC 2.7.1.107); acylglycerol kinase (EC 2.7.1.94); ceramide kinase (EC 2.7.1.138). Genes: Agk (LOPRUF_R09743, A0A7K8K0I1)
  1,2-di-(9Z-octadecenoyl)-sn-glycerol + ATP = 1,2-di-(9Z-octadecenoyl)-sn-glycero-3-phosphate + ADP + H(+) [RHEA:40327]
  a 1,2-diacyl-sn-glycerol + ATP = a 1,2-diacyl-sn-glycero-3-phosphate + ADP + H(+) [RHEA:10272]
  a monoacylglycerol + ATP = a monoacyl-sn-glycero-3-phosphate + ADP + H(+) [RHEA:19293]
  1-(9Z-octadecenoyl)-sn-glycerol + ATP = 1-(9Z-octadecenoyl)-sn-glycero-3-phosphate + ADP + H(+) [RHEA:41079]
  a 1-acyl-sn-glycerol + ATP = a 1-acyl-sn-glycero-3-phosphate + ADP + H(+) [RHEA:33747]
  1-(5Z,8Z,11Z,14Z-eicosatetraenoyl)-sn-glycerol + ATP = 1-(5Z,8Z,11Z,14Z-eicosatetraenoyl)-sn-glycero-3-phosphate + ADP + H(+) [RHEA:43328]
  an N-acylsphing-4-enine + ATP = an N-acylsphing-4-enine 1-phosphate + ADP + H(+) [RHEA:17929]
  a 2-acylglycerol + ATP = a 2-acyl-sn-glycerol 3-phosphate + ADP + H(+) [RHEA:39847]
  1-hexadecanoyl-sn-glycerol + ATP = 1-hexadecanoyl-sn-glycero-3-phosphate + ADP + H(+) [RHEA:43308]
  N-(hexanoyl)sphing-4-enine + ATP = N-hexanoylsphing-4-enine 1-phosphate + ADP + H(+) [RHEA:43312]
  2-(5Z,8Z,11Z,14Z-eicosatetraenoyl)-glycerol + ATP = 2-(5Z,8Z,11Z,14Z-eicosatetraenoyl)-sn-glycero-3-phosphate + ADP + H(+) [RHEA:43316]
Member: diacylglycerol kinase (ATP) (EC 2.7.1.107). Genes: Dgkb_0 (LOPRUF_R11749, A0A7K8JGL1)
  1,2-di-(9Z-octadecenoyl)-sn-glycerol + ATP = 1,2-di-(9Z-octadecenoyl)-sn-glycero-3-phosphate + ADP + H(+) [RHEA:40327]
  a 1,2-diacyl-sn-glycerol + ATP = a 1,2-diacyl-sn-glycero-3-phosphate + ADP + H(+) [RHEA:10272]
  1-octadecanoyl-2-(5Z,8Z,11Z,14Z-eicosatetraenoyl)-sn-glycerol + ATP = 1-octadecanoyl-2-(5Z,8Z,11Z,14Z-eicosatetraenoyl)-sn-glycero-3-phosphate + ADP + H(+) [RHEA:40323]
  1,2-didecanoyl-sn-glycerol + ATP = 1,2-didecanoyl-sn-glycero-3-phosphate + ADP + H(+) [RHEA:43428]
Member: diacylglycerol kinase (ATP) (EC 2.7.1.107); alkylglycerol kinase (EC 2.7.1.93). Genes: Dgkq (LOPRUF_R06613, A0A7K8JUQ7)
  1,2-di-(9Z-octadecenoyl)-sn-glycerol + ATP = 1,2-di-(9Z-octadecenoyl)-sn-glycero-3-phosphate + ADP + H(+) [RHEA:40327]
  a 1,2-diacyl-sn-glycerol + ATP = a 1,2-diacyl-sn-glycero-3-phosphate + ADP + H(+) [RHEA:10272]
  1-octadecanoyl-2-(5Z,8Z,11Z,14Z-eicosatetraenoyl)-sn-glycerol + ATP = 1-octadecanoyl-2-(5Z,8Z,11Z,14Z-eicosatetraenoyl)-sn-glycero-3-phosphate + ADP + H(+) [RHEA:40323]
  1-O-alkyl-2-acyl-sn-glycerol + ATP = 1-O-alkyl-2-acyl-sn-glycero-3-phosphate + ADP + H(+) [RHEA:44072]
  1-O-hexadecyl-2-acetyl-sn-glycerol + ATP = 1-O-hexadecyl-2-acetyl-sn-glycero-3-phosphate + ADP + H(+) [RHEA:41676]
  a 1-O-alkyl-sn-glycerol + ATP = a 1-O-alkyl-sn-glycero-3-phosphate + ADP + H(+) [RHEA:16937]
  1-O-hexadecyl-sn-glycerol + ATP = 1-O-hexadecyl-sn-glycero-3-phosphate + ADP + H(+) [RHEA:41672]
